XMP biosynthesis via de novo pathway in Allocoprococcus comes

Class: Purine metabolism. Proteins placed by automatic annotation (unreviewed entries).

Sub-pathway: XMP from IMP
Step 1 of 1: IMP dehydrogenase (EC 1.1.1.205). Genes: guaB (DWX03_00510, A0A3R6AB22)
  IMP + NAD(+) + H2O = XMP + NADH + H(+) [RHEA:11708]
